Nitrate reduction (assimilation) in Cronobacter sakazakii ATCC BAA-894

Class: Nitrogen metabolism. Proteins placed by automatic annotation (unreviewed entries).

Other members. Genes: ESA_04368 (A7MKL1), ESA_01513 (A7MNA9)
